One subsystem of KBase model GCF_000014245.1, a genome-scale metabolic model of Chelativorans sp. BNC1: 3 reactions and 6 genes.
The model file names no subsystems; reactions are grouped by the subsystem or pathway that their identifiers have in BiGG, VMH, KEGG or MetaCyc, so a group may be only a fragment of its pathway.

1. Sedoheptulose 1,7-bisphosphate D-glyceraldehyde-3-phosphate-lyase, EC 4.1.2.-, 4.1.2.13
   Sedoheptulose 1,7-bisphosphate ⇌ Glycerone-phosphate + D-Erythrose4-phosphate  (cytosol)
   Genes: MESO_RS19165

2. D-Fructose 6-phosphate:D-glyceraldehyde-3-phosphate glycolaldehyde transferase, EC 2.2.1.1
   D-fructose-6-phosphate + Glyceraldehyde3-phosphate ⇌ D-Xylulose5-phosphate + D-Erythrose4-phosphate  (cytosol)
   Genes: MESO_RS19185 or MESO_RS20080 or MESO_RS20075

3. D-fructose-6-phosphate D-erythrose-4-phosphate-lyase (adding phosphate; acetyl-phosphate-forming), EC 4.1.2.22
   Phosphate + D-fructose-6-phosphate → H2O + Acetylphosphate + D-Erythrose4-phosphate  (cytosol)
   Genes: MESO_RS21385 and MESO_RS13110

Genes: MESO_RS19165, MESO_RS21385, MESO_RS13110, MESO_RS19185, MESO_RS20080, MESO_RS20075

Subsystem: Carbon fixation in photosynthetic organisms